# Starch and sucrose metabolism - Xenorhabdus budapestensis
KEGG pathway xbu00500
Organism: Xenorhabdus budapestensis (Prokaryotes > Bacteria > Enterobacteria > Xenorhabdus)
Derived from the reference map by orthology, which does not show that the pathway is active here.
Class: Metabolism > Carbohydrate metabolism

## Glycogen degradation, glycogen => glucose-6P (module M00855, complete in this genome)
Step 1: Starch => D-Glucose 1-phosphate. Starch + Orthophosphate <=> Amylose + D-Glucose 1-phosphate (R02111, EC 2.4.1.1). Catalysed by glycogen phosphorylase: malP (HGO23_01555); 4-alpha-glucanotransferase: malQ (HGO23_01550); pullulanase: pulA (HGO23_09810).
Step 2: D-Glucose 1-phosphate <=> D-Glucose 6-phosphate (R08639, EC 5.4.2.2). Catalysed by phosphoglucomutase: pgm (HGO23_13505).

## Further reactions
D-Glucose 1-phosphate => UDP-glucose. UTP + D-Glucose 1-phosphate <=> Diphosphate + UDP-glucose (R00289, EC 2.7.7.9). Catalysed by UTP--glucose-1-phosphate uridylyltransferase: galU (HGO23_09550).
D-Glucose 1-phosphate => CDP-glucose. CTP + D-Glucose 1-phosphate <=> Diphosphate + CDP-glucose (R00956, EC 2.7.7.33). Catalysed by glucose-1-phosphate cytidylyltransferase: rfbF (HGO23_18915).
D-Glucose 6-phosphate <=> D-Fructose 6-phosphate (R00771, EC 5.3.1.9). Catalysed by glucose-6-phosphate isomerase: pgi (HGO23_05630).
alpha,alpha'-Trehalose 6-phosphate => D-Glucose + D-Glucose 6-phosphate. H2O + alpha,alpha'-Trehalose 6-phosphate <=> D-Glucose + D-Glucose 6-phosphate (R00837, EC 3.2.1.93). Catalysed by trehalose-6-phosphate hydrolase: treC (HGO23_00525).
alpha,alpha-Trehalose => alpha,alpha'-Trehalose 6-phosphate. alpha,alpha-Trehalose + Protein N(pi)-phospho-L-histidine <=> alpha,alpha'-Trehalose 6-phosphate + Protein histidine (R02780, EC 2.7.1.201). Catalysed by sugar PTS system EIIA component: crr (HGO23_07150); trehalose PTS system EIIBC or EIIBCA component: treB (HGO23_00530).
Cellobiose => 6-Phospho-beta-D-glucosyl-(1,4)-D-glucose. Protein N(pi)-phospho-L-histidine + Cellobiose <=> Protein histidine + 6-Phospho-beta-D-glucosyl-(1,4)-D-glucose (R11172, EC 2.7.1.205). Catalysed by cellobiose PTS system EIIA component: HGO23_03600; cellobiose PTS system EIIB component: HGO23_03610; cellobiose PTS system EIIC component: HGO23_03605.
6-Phospho-beta-D-glucosyl-(1,4)-D-glucose => D-Glucose 6-phosphate + D-Glucose. 6-Phospho-beta-D-glucosyl-(1,4)-D-glucose + H2O <=> D-Glucose + D-Glucose 6-phosphate (R00839, EC 3.2.1.86). Catalysed by 6-phospho-beta-glucosidase: ascB (HGO23_03455), HGO23_03595.
Maltose => Maltose 6'-phosphate. Protein N(pi)-phospho-L-histidine + Maltose <=> Protein histidine + Maltose 6'-phosphate (R04111, EC 2.7.1.208). Catalysed by sugar PTS system EIIA component: crr.
Maltose => D-Glucose + Amylose. Amylose + n D-Glucose <=> n Maltose (R05196, EC 2.4.1.25). Catalysed by 4-alpha-glucanotransferase: malQ.
D-Fructose => D-Fructose 6-phosphate. ATP + D-Fructose <=> ADP + D-Fructose 6-phosphate (R00760, EC 2.7.1.4). Catalysed by fructokinase: mak (HGO23_03635).

## Modules complete in this genome
Glycogen degradation, glycogen => glucose-6P (M00855)
